Phosphatidylglycerol biosynthesis in Billgrantia pellis

Class: Phospholipid metabolism. Proteins placed by automatic annotation (unreviewed entries).

Sub-pathway: phosphatidylglycerol from CDP-diacylglycerol
Step 2 of 2: phosphatidylglycerophosphatase (EC 3.1.3.27). Genes: F0A17_06920 (A0A7V7G1G7)
  a 1,2-diacyl-sn-glycero-3-phospho-(1'-sn-glycero-3'-phosphate) + H2O = a 1,2-diacyl-sn-glycero-3-phospho-(1'-sn-glycerol) + phosphate [RHEA:33751]
